Protein homeostasis > ubiquitin-proteasome system > ubiquitin-fold protein conjugation > ubiquitin conjugation (ubiquitylation) > ubiquitin-ligase E3 activities
Chenopodium quinoa, MapMan bin assignment (PLAZA 5.0)

Identifier: 19.2.2.1.4
Parent bin: Protein homeostasis > ubiquitin-proteasome system > ubiquitin-fold protein conjugation > ubiquitin conjugation (ubiquitylation)
Child terms with annotated genes: Protein homeostasis > ubiquitin-proteasome system > ubiquitin-fold protein conjugation > ubiquitin conjugation (ubiquitylation) > ubiquitin-ligase E3 activities > HECT-type E3 ligase activities (14); Protein homeostasis > ubiquitin-proteasome system > ubiquitin-fold protein conjugation > ubiquitin conjugation (ubiquitylation) > ubiquitin-ligase E3 activities > U-Box E3 ligase activities (56); Protein homeostasis > ubiquitin-proteasome system > ubiquitin-fold protein conjugation > ubiquitin conjugation (ubiquitylation) > ubiquitin-ligase E3 activities > RING-domain E3 ligase activities (228); Protein homeostasis > ubiquitin-proteasome system > ubiquitin-fold protein conjugation > ubiquitin conjugation (ubiquitylation) > ubiquitin-ligase E3 activities > RBR-type E3 ligase activities (27)

Protein homeostasis > ubiquitin-proteasome system > ubiquitin-fold protein conjugation > ubiquitin conjugation (ubiquitylation) > ubiquitin-ligase E3 activities > HECT-type E3 ligase activities (14):
- AUR62010051
- AUR62012798
- AUR62021854
- AUR62030014
- AUR62040177
- LOC110707016 (E3 ubiquitin-protein ligase UPL1-like)
- LOC110709272 (E3 ubiquitin-protein ligase UPL7-like)
- LOC110709815 (E3 ubiquitin-protein ligase UPL2-like)
- LOC110717273 (E3 ubiquitin-protein ligase UPL4-like)
- LOC110717877 (E3 ubiquitin-protein ligase UPL6-like)
- LOC110724661 (E3 ubiquitin-protein ligase UPL2-like)
- LOC110730372 (E3 ubiquitin-protein ligase UPL4-like)
- LOC110735519 (E3 ubiquitin-protein ligase UPL1-like)
- LOC110739315 (E3 ubiquitin-protein ligase UPL3-like)

Protein homeostasis > ubiquitin-proteasome system > ubiquitin-fold protein conjugation > ubiquitin conjugation (ubiquitylation) > ubiquitin-ligase E3 activities > U-Box E3 ligase activities (56):
AUR62000655 AUR62001175 AUR62001555 AUR62005298 AUR62007848 AUR62010239 AUR62012553 AUR62020226 AUR62022149 AUR62022150 AUR62024853 AUR62026832 AUR62030729 AUR62030730 AUR62030985 AUR62031041 AUR62032366 AUR62035142 AUR62036368 AUR62036370 AUR62038269 AUR62042575 LOC110682023 LOC110682306 LOC110682376
LOC110682500 LOC110683481 LOC110683565 LOC110684078 LOC110685455 LOC110685805 LOC110686270 LOC110687815 LOC110688167 LOC110688245 LOC110688442 LOC110693472 LOC110694019 LOC110694138 LOC110695555 LOC110700412 LOC110700458 LOC110706133 LOC110707547 LOC110708518 LOC110710697 LOC110712355 LOC110712782 LOC110716108 LOC110716416
LOC110720009 LOC110721196 LOC110725831 LOC110733093 LOC110734338 LOC110736410

Protein homeostasis > ubiquitin-proteasome system > ubiquitin-fold protein conjugation > ubiquitin conjugation (ubiquitylation) > ubiquitin-ligase E3 activities > RING-domain E3 ligase activities (228):
AUR62005212, LOC110713334, LOC110729688, AUR62023797, LOC110690752, AUR62012018, AUR62038005, AUR62005087, LOC110712552, LOC110699886, LOC110726824, LOC110702012, AUR62004417, LOC110712347, AUR62027829, AUR62005096, AUR62000877, LOC110687888, AUR62015182, AUR62000879, AUR62010933, AUR62000878, LOC110711854, LOC110706891, AUR62010949,
LOC110714875, LOC110682167, LOC110733090, AUR62018069, AUR62038895, LOC110689156, AUR62001298, LOC110739145, LOC110684071, AUR62024688, AUR62005098, AUR62037354, AUR62000875, LOC110725681, AUR62000887, AUR62018702, LOC110714540, AUR62020888, AUR62018440, LOC110709698, LOC110731185, AUR62017722, AUR62018985, LOC110711784, AUR62040728,
LOC110734333, AUR62038896, LOC110710088, LOC110689361, LOC110692684, AUR62017719, AUR62001395, AUR62036129, LOC110705364, LOC110715544, AUR62024183, AUR62005088, LOC110734758, AUR62039047, AUR62040715, LOC110732495, AUR62007008, LOC110709863, LOC110726450, LOC110693601, AUR62017010, LOC110737735, AUR62022596, LOC110683451, LOC110701271,
AUR62042285, AUR62028771, LOC110681874, LOC110700475, LOC110694952, AUR62040547, AUR62018986, AUR62040492, AUR62002391, LOC110738147, AUR62038215, LOC110734207, LOC110722706, AUR62041245, LOC110736060, LOC110688433, LOC110720466, AUR62041218, AUR62029148, AUR62022098, AUR62021445, AUR62011847, AUR62039966, LOC110731741, LOC110732160,
LOC110713680, AUR62023256, AUR62008022, AUR62023206, LOC110710463, AUR62039749, AUR62025610, AUR62044198, AUR62010243, AUR62044685, AUR62039965, AUR62026848, LOC110714612, AUR62023210, AUR62005102, LOC110726422, AUR62029377, AUR62006091, LOC110716260, AUR62005097, AUR62017278, LOC110712603, LOC110738185, AUR62029913, AUR62027828,
AUR62033362, LOC110688275, AUR62039748, LOC110729088, AUR62017929, AUR62031061, LOC110700420, AUR62011035, LOC110698525, AUR62010717, AUR62010859, LOC110712649, LOC110698732, LOC110691172, LOC110709678, AUR62034284, AUR62040363, AUR62005101, LOC110734308, LOC110734604, AUR62033794, LOC110734140, AUR62018988, AUR62023061, AUR62005100,
AUR62003619, LOC110736961, LOC110733091, AUR62004499, LOC110731928, AUR62032377, AUR62000103, AUR62030997, LOC110688087, LOC110683665, AUR62002199, LOC110692688, AUR62024663, AUR62027822, AUR62005103, AUR62027263, AUR62032957, LOC110704949, LOC110695404, LOC110722725, AUR62014138, LOC110724443, LOC110721575, AUR62037970, LOC110709717,
LOC110736844, LOC110710208, AUR62021327, AUR62037201, LOC110711349, AUR62033735, LOC110735307, LOC110686149, LOC110697991, AUR62016011, AUR62018439, LOC110700599, LOC110724883, AUR62012121, AUR62030090, AUR62014815, AUR62014252, AUR62040767, LOC110696384, LOC110692280, AUR62000242, AUR62010177, AUR62023454, LOC110706631, AUR62028434,
LOC110730224, LOC110714309, LOC110703321, AUR62009886, AUR62024724, AUR62044099, AUR62027827, LOC110700625, LOC110717677, AUR62041485, AUR62008484, AUR62033734, LOC110735929, AUR62015353, LOC110736608, LOC110705025, AUR62010635, AUR62019402, AUR62032795, AUR62000880, LOC110721489, LOC110733660, LOC110710244, AUR62024842, LOC110689420,
AUR62021602, AUR62043996, LOC110735935

Protein homeostasis > ubiquitin-proteasome system > ubiquitin-fold protein conjugation > ubiquitin conjugation (ubiquitylation) > ubiquitin-ligase E3 activities > RBR-type E3 ligase activities (27):
AUR62002279, AUR62009952, AUR62009953, AUR62016025, AUR62016684, AUR62021230, AUR62025020, AUR62025334, AUR62025578, AUR62026345, AUR62028589, AUR62032315, AUR62032316, LOC110686398, LOC110689275, LOC110692689, LOC110695000, LOC110698514, LOC110701058, LOC110701558, LOC110705035, LOC110706209, LOC110723608, LOC110727418, LOC110730154,
LOC110732569, LOC110736390
